Vesicle trafficking > endocytic trafficking > Retromer-mediated protein recycling > Retromer complex > component VPS29
Cardamine hirsuta, MapMan bin assignment (PLAZA 5.0)

Identifier: 22.4.2.1.2
Parent bin: Vesicle trafficking > endocytic trafficking > Retromer-mediated protein recycling > Retromer complex

Genes assigned to this bin (1):
- CARHR156490
